Organism: Fragaria vesca
Source: MapMan bin assignment (PLAZA 5.0)

Genes assigned to this bin (1):
- FvH4_3g06100

MapMan bin: External stimuli response > pathogen > pattern-triggered immunity (PTI) network > bacterial elicitor response > FLS2-BAK1 flagellin receptor complex > flagellin receptor protein kinase component (FLS2)
Identifier: 26.9.1.1.1.1
Parent bin: External stimuli response > pathogen > pattern-triggered immunity (PTI) network > bacterial elicitor response > FLS2-BAK1 flagellin receptor complex
